One subsystem of EMBL GEMs Chryseobacterium piscicola DSM 21068, a genome-scale metabolic model of Chryseobacterium piscicola DSM 21068: 20 reactions and 15 genes.
The model file names no subsystems; reactions are grouped by the subsystem or pathway that their identifiers have in BiGG, VMH, KEGG or MetaCyc, so a group may be only a fragment of its pathway.

reaction | equation | compartment | EC | gene rule | PMID
Adenosylhomocysteinase | S-Adenosyl-L-homocysteine + H2O <-> Adenosine + L-Homocysteine | cytosol | 3.3.1.1 | WP_076451637.1 | -
Cystathionine beta synthase | L-Homocysteine + L-Serine -> L-Cystathionine + H2O | cytosol | 4.2.1.22 | WP_076450878.1 or WP_076452052.1 | -
Cystathionine g lyase | L-Cystathionine + H2O -> 2-Oxobutanoate + L-Cysteine + Ammonium | cytosol | 4.4.1.1 | WP_076450274.1 | -
Metb1 | L-Cysteine + O Acetyl L homoserine -> Acetate + L-Cystathionine + H+ | cytosol | 2.5.1.48 | WP_076450274.1 | -
Cystathionine b-lyase | L-Cystathionine + H2O -> L-Homocysteine + Ammonium + Pyruvate | cytosol | 4.4.1.8 | WP_076452462.1 | -
Methionine synthase | 5-Methyltetrahydrofolate + L-Homocysteine -> H+ + L-Methionine + 5,6,7,8-Tetrahydrofolate | cytosol | 2.1.1.13 | WP_076450129.1 | -
Methionine adenosyltransferase | ATP + H2O + L-Methionine -> S-Adenosyl-L-methionine + Phosphate + Diphosphate | cytosol | 2.5.1.6 | WP_076452680.1 | -
Methionine g lyase | H2O + L-Methionine -> 2-Oxobutanoate + Ammonium + Methanethiol | cytosol | 4.4.1.11 | WP_076449666.1 | -
Methionine oxidation (spontaneous) | Hydrogen peroxide + L-Methionine -> H2O + L-Methionine Sulfoxide | cytosol | - | none (spontaneous) | -
L-methionine-S-oxide reductase | L-Methionine Sulfoxide + Reduced thioredoxin -> H2O + L-Methionine + Oxidized thioredoxin | cytosol | 1.8.4.14 | WP_076448997.1 or WP_076452538.1 | -
Methionine oxidation 2 (spontaneous) | Hydrogen peroxide + L-Methionine -> H2O + L-methionine-R-sulfoxide | cytosol | - | none (spontaneous) | -
L-methionine-R-sulfoxide reductase | L-methionine-R-sulfoxide + Reduced thioredoxin -> H2O + L-Methionine + Oxidized thioredoxin | cytosol | 1.8.4.14 | WP_076452538.1 or WP_084566565.1 or (WP_076450703.1 and WP_084566565.1) or (WP_076452533.1 and WP_084566565.1) | -
METS | 5-Methyltetrahydrofolate + L-Homocysteine -> L-Methionine + 5,6,7,8-Tetrahydrofolate | cytosol | 2.1.1.13 | WP_076450129.1 | -
O-succinylhomoserine lyase (L-cysteine) | L-Cysteine + O-Succinyl-L-homoserine -> L-Cystathionine + H+ + Succinate | cytosol | 2.5.1.48 | WP_076450274.1 or (WP_076449666.1 and WP_076450274.1) | -
S-adenosylhomocysteine nucleosidase | S-Adenosyl-L-homocysteine + H2O -> Adenine + S-Ribosyl-L-homocysteine | cytosol | 3.2.2.9 | WP_076451209.1 | -
Homoserine O trans acetylase | Acetyl-CoA + L-Homoserine <-> CoA + O Acetyl L homoserine | cytosol | 2.3.1.31 | WP_076449666.1 or WP_076450127.1 | -
O acetylhomoserine  thiol  lyase | Hydrogen sulfide + O Acetyl L homoserine -> Acetate + H+ + L-Homocysteine | cytosol | 2.5.1.49 | WP_076449666.1 or WP_076450274.1 | -
Homoserine O-succinyltransferase | L-Homoserine + Succinyl-CoA -> CoA + O-Succinyl-L-homoserine | cytosol | 2.3.1.46 | - | -
O-succinylhomoserine lyase (H2S) | Hydrogen sulfide + O-Succinyl-L-homoserine -> H+ + L-Homocysteine + Succinate | cytosol | 2.5.1.48 | WP_076449666.1 or WP_076450274.1 | -
O succinylhomoserine lyase  elimination   reversible | H2O + O-Succinyl-L-homoserine -> 2-Oxobutanoate + H+ + Ammonium + Succinate | cytosol | 4.2.99.9 | WP_076450274.1 or (WP_076449666.1 and WP_076450274.1) | -

Subsystem: Methionine Metabolism